Hexose metabolism in Aliiglaciecola lipolytica E3

Class: Carbohydrate metabolism. Proteins placed by automatic annotation (unreviewed entries).

Member: aldose 1-epimerase (EC 5.1.3.3). Genes: galM (GLIP_2954, K6YWE5), galM (GLIP_3869, K6YZ44)
  alpha-D-glucose = beta-D-glucose [RHEA:10264]
